One subsystem of AGORA2 Eggerthella lenta CC86D54, a genome-scale metabolic model of Eggerthella lenta CC86D54, version 2.01: 7 reactions and 12 genes.

1. 3, 4-Dihydroxyphenylethyleneglycol:NAD+ Oxidoreductase, EC 1.1.1.1
   3,4-Dihydroxymandelaldehyde + proton + Nicotinamide adenine dinucleotide - reduced <=> 3,4-Dihydroxyphenylethyleneglycol + Nicotinamide adenine dinucleotide  (cytosol)
   Genes: Eggerthella_lenta_CC86D54.CDS.2756 or Eggerthella_lenta_CC86D54.CDS.2756_CDS

2. 3-Hydroxy-L-Tyrosine Carboxy-Lyase, EC 4.1.1.28
   L-dopa + proton => Carbon dioxide + Dopamine  (cytosol)
   Genes: Eggerthella_lenta_CC86D54.CDS.892_CDS or Eggerthella_lenta_CC86D54.CDS.892

3. 5 carboxy 2 oxohept 3 enedioate decarboxylation, EC 4.1.1.68
   5-Carboxy-2-oxohept-3-enedioate + proton => 2-Hydroxyhepta-2-4-dienedioate + Carbon dioxide  (cytosol)
   Genes: Eggerthella_lenta_CC86D54.CDS.1752_CDS or Eggerthella_lenta_CC86D54.CDS.1752

4. prephenate dehydrogenase, EC 1.3.1.12
   Nicotinamide adenine dinucleotide + Prephenate => 3-(4-hydroxyphenyl)pyruvate + Carbon dioxide + Nicotinamide adenine dinucleotide - reduced  (cytosol)
   Genes: Eggerthella_lenta_CC86D54.CDS.576 or Eggerthella_lenta_CC86D54.CDS.576_CDS

5. Tyrosine Transaminase, EC 2.6.1.1, 2.6.1.5, 2.6.1.57, 2.6.1.9
   2-Oxoglutarate + L-tyrosine <=> 3-(4-hydroxyphenyl)pyruvate + L-glutamate  (cytosol)
   Genes: (Eggerthella_lenta_CC86D54.CDS.2808_CDS or Eggerthella_lenta_CC86D54.CDS.2808) or (Eggerthella_lenta_CC86D54.CDS.2808 or Eggerthella_lenta_CC86D54.CDS.2808_CDS) or (unknown gene and (Eggerthella_lenta_CC86D54.CDS.363_CDS or Eggerthella_lenta_CC86D54.CDS.363))

6. PrephenateNADP+ oxidoreductase(decarboxylating), EC 1.3.1.13
   Nicotinamide adenine dinucleotide phosphate + Prephenate => 3-(4-hydroxyphenyl)pyruvate + Carbon dioxide + Nicotinamide adenine dinucleotide phosphate - reduced  (cytosol)
   Genes: Eggerthella_lenta_CC86D54.CDS.576 or Eggerthella_lenta_CC86D54.CDS.576_CDS

7. L-Tyrosine Carboxy-Lyase, EC 4.1.1.25, 4.1.1.28
   proton + L-tyrosine => Carbon dioxide + Tyramine  (cytosol)
   Genes: Eggerthella_lenta_CC86D54.CDS.892_CDS or Eggerthella_lenta_CC86D54.CDS.892

Genes: Eggerthella_lenta_CC86D54.CDS.2756, Eggerthella_lenta_CC86D54.CDS.2756_CDS, Eggerthella_lenta_CC86D54.CDS.892_CDS, Eggerthella_lenta_CC86D54.CDS.892, Eggerthella_lenta_CC86D54.CDS.1752_CDS, Eggerthella_lenta_CC86D54.CDS.1752, Eggerthella_lenta_CC86D54.CDS.576, Eggerthella_lenta_CC86D54.CDS.576_CDS, Eggerthella_lenta_CC86D54.CDS.2808_CDS, Eggerthella_lenta_CC86D54.CDS.2808, Eggerthella_lenta_CC86D54.CDS.363_CDS, Eggerthella_lenta_CC86D54.CDS.363

Subsystem: Tyrosine metabolism